S-adenosylmethioninamine biosynthesis in Phytophthora megakarya

Class: Amine and polyamine biosynthesis. Proteins placed by automatic annotation (unreviewed entries).

Sub-pathway: S-adenosylmethioninamine from S-adenosyl-L-methionine
Step 1 of 1: adenosylmethionine decarboxylase (EC 4.1.1.50). Genes: PHMEG_0008445 (A0A225WIR5)
  S-adenosyl-L-methionine + H(+) = S-adenosyl 3-(methylsulfanyl)propylamine + CO2 [RHEA:15981]
